Organism: Utricularia gibba
Source: MapMan bin assignment (PLAZA 5.0)

Genes assigned to this bin (4):
unitig_21.g20488, unitig_52.g17186, unitig_699.g19941, unitig_747.g21137

MapMan bin: Lipid metabolism > fatty acid biosynthesis > endoplasmic reticulum-localized fatty acid elongase (FAE) system > fatty acid elongation complex > 3-ketoacyl-CoA reductase (KCR)
Identifier: 5.1.6.1.1
Parent bin: Lipid metabolism > fatty acid biosynthesis > endoplasmic reticulum-localized fatty acid elongase (FAE) system > fatty acid elongation complex
